DNA replication in Pseudorhodobacter turbinis

Class: Genetic information processing. Proteins placed by automatic annotation (unreviewed entries).

Member: ribonucleoside-diphosphate reductase (EC 1.17.4.1). Genes: nrdE (EOK75_04630, A0A4P8EEP2), nrdF (EOK75_04635, A0A4P8EHU4)
  a 2'-deoxyribonucleoside 5'-diphosphate + [thioredoxin]-disulfide + H2O = a ribonucleoside 5'-diphosphate + [thioredoxin]-dithiol [RHEA:23252]
